Thiamine metabolism in Bifidobacterium pseudocatenulatum ERR1203976
Subsystem of AGORA2 Bifidobacterium pseudocatenulatum ERR1203976, a genome-scale metabolic model of Bifidobacterium pseudocatenulatum ERR1203976, version 2.01. It holds 10 reactions and 9 genes.

- 5-amino-1-(5-phospho-D-ribosyl)imidazole + H2O => 4-Amino-5-hydroxymethyl-2-methylpyrimidine + glycolaldehyde + 0.5 O2 + phosphate in the cytosol. 4-amino-5-hydroxymethyl-2-methylpyrimidine synthetase, encoded by ERR1203976.contigs.RAST.CDS.1736. MetaNetX MNXR80464.
- 4-Amino-5-hydroxymethyl-2-methylpyrimidine + ATP => 4-Amino-2-methyl-5-phosphomethylpyrimidine + ADP + H+ in the cytosol. hydroxymethylpyrimidine kinase (ATP) (EC 2.7.1.49), encoded by ERR1203976.contigs.RAST.CDS.1334. MetaNetX MNXR2985.
- 4-Amino-2-methyl-5-phosphomethylpyrimidine + ATP => 2-Methyl-4-amino-5-hydroxymethylpyrimidine diphosphate + ADP in the cytosol. phosphomethylpyrimidine kinase (EC 2.7.4.7), encoded by ERR1203976.contigs.RAST.CDS.1334. MetaNetX MNXR69768.
- 2-Methyl-4-amino-5-hydroxymethylpyrimidine diphosphate + 4-Methyl-5-(2-phosphoethyl)-thiazole + H+ => Diphosphate + Thiamin monophosphate in the cytosol. thiamine-phosphate diphosphorylase (EC 2.5.1.3), encoded by ERR1203976.contigs.RAST.CDS.1335. MetaNetX MNXR55960.
- ATP + Thiamin monophosphate => ADP + Thiamine diphosphate in the cytosol. thiamine-phosphate kinase (EC 2.7.4.16), no gene assigned.
- 5-amino-1-(5-phospho-D-ribosyl)imidazole + H2O + NAD+ => 4-Amino-2-methyl-5-phosphomethylpyrimidine + 2 Formate + 3 H+ + NADH in the cytosol. 4-amino-2-methyl-5-phosphomethylpyrimidine synthetase, no gene assigned. MetaNetX MNXR68362.
- ATP + L-cysteine + 1-deoxy-D-xylulose 5-phosphate + L-tyrosine => 4-Hydroxy-benzyl alcohol + 4-Methyl-5-(2-phosphoethyl)-thiazole + L-alanine + AMP + CO2 + H2O + H+ + Diphosphate in the cytosol. thiazole phosphate synthesis, encoded by unknown gene and ERR1203976.contigs.RAST.CDS.1193 and unknown gene and ERR1203976.contigs.RAST.CDS.1194 and ERR1203976.contigs.RAST.CDS.1195 and unknown gene. MetaNetX MNXR69971.
- ATP + Thiamin => AMP + H+ + Thiamine diphosphate in the cytosol. Thiamin Pyrophosphokinase (Ec 2.7.6.2), encoded by ERR1203976.contigs.RAST.CDS.1413. KEGG R00619; MetaNetX MNXR104886.
- H2O + Thiamin => 4-Amino-5-hydroxymethyl-2-methylpyrimidine + 4-Methyl-5-(2-hydroxyethyl)-thiazole + H+ in the cytosol. thiaminase (EC 3.5.99.2), encoded by ERR1203976.contigs.RAST.CDS.116. MetaNetX MNXR5106.
- 4-Methyl-5-(2-hydroxyethyl)-thiazole + ATP => 4-Methyl-5-(2-phosphoethyl)-thiazole + ADP + H+ in the cytosol. hydroxyethylthiazole kinase (EC 2.7.1.50), encoded by ERR1203976.contigs.RAST.CDS.1336. MetaNetX MNXR2946.

Genes: ERR1203976.contigs.RAST.CDS.1736, ERR1203976.contigs.RAST.CDS.1336, ERR1203976.contigs.RAST.CDS.1334, ERR1203976.contigs.RAST.CDS.1193, ERR1203976.contigs.RAST.CDS.1194, ERR1203976.contigs.RAST.CDS.1195, ERR1203976.contigs.RAST.CDS.1413, ERR1203976.contigs.RAST.CDS.116, ERR1203976.contigs.RAST.CDS.1335